Organism: Syrrhaptes paradoxus. Proteins placed by automatic annotation (unreviewed entries).

Member: L-serine-phosphatidylethanolamine phosphatidyltransferase (EC 2.7.8.29). Genes: Ptdss1 (SYRPAR_R14632, A0A7L3AV82)
  a 1,2-diacyl-sn-glycero-3-phosphoethanolamine + L-serine = a 1,2-diacyl-sn-glycero-3-phospho-L-serine + ethanolamine [RHEA:27606]
  a 1,2-diacyl-sn-glycero-3-phosphocholine + L-serine = a 1,2-diacyl-sn-glycero-3-phospho-L-serine + choline [RHEA:45088]

Pathway: phosphatidylserine biosynthesis (phospholipid metabolism) in Syrrhaptes paradoxus.
